L-asparagine biosynthesis in Photorhabdus thracensis

Class: Amino-acid biosynthesis. Proteins placed by automatic annotation (unreviewed entries).

Sub-pathway: L-asparagine from L-aspartate (ammonia route)
Step 1 of 1: aspartate--ammonia ligase (EC 6.3.1.1). Genes: asnA (VY86_08145, A0A0F7LJP7)
  L-aspartate + NH4(+) + ATP = L-asparagine + AMP + diphosphate + H(+) [RHEA:11372]
